A KEGG organism pathway
Organism: Xenorhabdus nematophila ATCC 19061 (Prokaryotes > Bacteria > Enterobacteria > Xenorhabdus)
Projected from a reference pathway through KEGG orthologs, so not all of it need apply to this organism.

Interactions and regulation (reference wiring, genes placed by orthology)
- Key: -> activation, -| inhibition, => induced expression, =| repressed expression, --- binding, -+- dissociation, ..> indirect effect, -/- lost interaction, ... state change.
- Sulfate/Thiosulfate is linked to the complex of cysA + cysW + cysU + cysP (relation type not given)
- Orthophosphate is linked to the complex of pstB + pstA + pstC + pstS (relation type not given)
- L-Arginine is linked to the complex of artP + artQ + artM + artI (relation type not given)
- L-Glutamate/L-Aspartate is linked to the complex of gltL + gltJ + gltK + gltI (relation type not given)
- Spermidine/Putrescine is linked to the complex of potA + potB + potC + potD (relation type not given)
- Thiamine is linked to the complex of thiQ + thiP (relation type not given)
- Molybdate is linked to the complex of modF + modC + modB + modA (relation type not given)
- L-Cystine is linked to the complex of yecC + yecS + fliY/XNC1_0574 [tcyA] (relation type not given)
- Lipoprotein is linked to the complex of lolD + lolE/lolC (relation type not given)
- Lipopolysaccharide is linked to the complex of yhbG + yjgQ + yjgP (relation type not given)
- Maltose/Maltodextrin is linked to the complex of malK + malG + malF + malE (relation type not given)
- Galactose oligosaccharide/Cyclomaltodextrin/Maltodextrin is linked to malK (relation type not given)
- L-Valine/L-Leucine/L-Isoleucine is linked to the complex of livF + livG + livM + livH + livK/XNC1_0248 [livK] (relation type not given)
- Mannitol/D-Sorbitol is linked to malK (relation type not given)
- D-Methionine is linked to the complex of metN + metI + metQ (relation type not given)
- Oligopeptide is linked to the complex of oppF + oppD + oppC + oppB + oppA3 group (oppA3, oppA4, oppA2, oppA1) (relation type not given)
- Dipeptide/Heme/5-Aminolevulinate is linked to the complex of dppF + dppD + dppC + dppB + dppA (relation type not given)
- alpha,alpha-Trehalose/Maltose is linked to malK (relation type not given)
- Fe(III)dicitrate is linked to the complex of fecB + fecC + fecE + fecD (relation type not given)
- Phospholipid is linked to the complex of yrbF + yrbE + yrbC + yrbD + XNC1_4185 [mlaB] (relation type not given)
- Vitamin B12 is linked to the complex of btuD + btuC + btuF (relation type not given)
- Coelichelin/Fe-enterobactin is linked to the complex of XNC1_1300 [fagD] + fepD + fepC + XNC1_1302 [fepG] (relation type not given)
- Zinc cation is linked to the complex of znuC + znuB + znuA (relation type not given)
- Fe2+/Manganese is linked to the complex of XNC1_1822 [sitB] + XNC1_1820 [sitD] + XNC1_1821 [sitC] + XNC1_1823 [sitA] (relation type not given)
- Cobalt ion is linked to the complex of XNC1_1163 [cbiQ] + XNC1_1161 [cbiM] + XNC1_1164 [cbiO] + XNC1_1162 [cbiN] (relation type not given)
- Nickel is linked to the complex of XNC1_1163 [cbiQ] + XNC1_1161 [cbiM] + XNC1_1164 [cbiO] (relation type not given)

Genes
- livG (XNC1_0673): branched-chain amino acid transport system ATP-binding protein [K01995]
- livF (XNC1_0674): branched-chain amino acid transport system ATP-binding protein [K01996]
- livH (XNC1_0671): branched-chain amino acid transport system permease protein [K01997]
- livM (XNC1_0672): branched-chain amino acid transport system permease protein [K01998]
- XNC1_0248: branched-chain amino acid transport system substrate-binding protein [K01999]
- livK (XNC1_0670): branched-chain amino acid transport system substrate-binding protein [K01999]
- XNC1_1164: cobalt/nickel transport system ATP-binding protein [K02006]
- XNC1_1161: cobalt/nickel transport system permease protein [K02007]
- XNC1_1163: cobalt/nickel transport system permease protein [K02008]
- XNC1_1162: cobalt/nickel transport protein [K02009]
- modC (XNC1_1434): molybdate transport protein (ABC superfamily, atp_bind) [K02017; EC 7.3.2.5]
- modB (XNC1_1433): molybdate transport system permease protein [K02018]
- modA (XNC1_1432): molybdate transport system substrate-binding protein [K02020]
- pstB (XNC1_4430): high-affinity phosphate transport protein (ABC superfamily, atp_bind) [K02036; EC 7.3.2.1]
- pstC (XNC1_4432): phosphate transport system permease protein [K02037]
- pstA (XNC1_4431): phosphate transport system permease protein [K02038]
- pstS (XNC1_4434): phosphate transport system substrate-binding protein [K02040]
- cysA (XNC1_3226): sulfate permease A protein, chromate resistance (ABC superfamily, atp_bind) [K02045; EC 7.3.2.3]
- cysU (XNC1_3228): sulfate/thiosulfate transport system permease protein [K02046]
- cysW (XNC1_3227): sulfate/thiosulfate transport system permease protein [K02047]
- cysP (XNC1_3229): sulfate/thiosulfate transport system substrate-binding protein [K02048]
- thiQ (XNC1_4055): thiamin transport protein (ABC superfamily, atp_bind) [K02062; EC 7.6.2.15]
- thiP (XNC1_4054): thiamine transport system permease protein [K02063]
- yrbF (XNC1_4189): phospholipid/cholesterol/gamma-HCH transport system ATP-binding protein [K02065]
- yrbE (XNC1_4188): phospholipid/cholesterol/gamma-HCH transport system permease protein [K02066]
- yrbD (XNC1_4187): phospholipid/cholesterol/gamma-HCH transport system substrate-binding protein [K02067]
- metN (XNC1_3979): D-methionine transport system ATP-binding protein [K02071]
- metI (XNC1_3980): D-methionine transport system permease protein [K02072]
- metQ (XNC1_3981): D-methionine transport system substrate-binding protein [K02073]
- fliY (XNC1_0570): L-cystine transport system substrate-binding protein [K02424]
- XNC1_0574: L-cystine transport system substrate-binding protein [K02424]
- modF (XNC1_1428): molybdate transport system ATP-binding protein [K05776]
- btuC (XNC1_1833): vitamin B12 transport system permease protein [K06073]
- btuD (XNC1_1834): vitamin B12 transport protein (ABC superfamily, atp_bind) [K06074; EC 7.6.2.8]
- btuF (XNC1_0887): vitamin B12 transport system substrate-binding protein [K06858]
- yhbG (XNC1_4195): putative transport protein (ABC superfamily, atp_bind) [K06861; EC 7.5.2.5]
- yjgP (XNC1_4256): lipopolysaccharide export system permease protein [K07091]
- XNC1_4185: phospholipid transport system transporter-binding protein [K07122]
- yrbC (XNC1_4186): phospholipid transport system substrate-binding protein [K07323]
- lolE (XNC1_2718): lipoprotein-releasing system permease protein [K09808]
- lolC (XNC1_2720): lipoprotein-releasing system permease protein [K09808]
- lolD (XNC1_2719): lipoprotein-releasing system ATP-binding protein [K09810; EC 7.6.2.-]
- ftsX (XNC1_0664): cell division transport system permease protein [K09811]
- ftsE (XNC1_0663): cell division transport system ATP-binding protein [K09812]
- znuA (XNC1_2165): zinc transport system substrate-binding protein [K09815]
- znuB (XNC1_2163): zinc transport system permease protein [K09816]
- znuC (XNC1_2164): high-affinity Zn transport protein (ABC superfamily, atp_bind) [K09817; EC 7.2.2.20]
- artI (XNC1_1536): arginine transport system substrate-binding protein [K09997]
- artM (XNC1_1534): arginine transport system permease protein [K09998]
- artQ (XNC1_1535): arginine transport system permease protein [K09999]
- artP (XNC1_1537): arginine transport protein (ABC superfamily, atp_bind) [K10000; EC 7.4.2.1]
- gltI (XNC1_1342): glutamate/aspartate transport system substrate-binding protein [K10001]
- gltK (XNC1_1340): glutamate/aspartate transport system permease protein [K10002]
- gltJ (XNC1_1341): glutamate/aspartate transport system permease protein [K10003]
- gltL (XNC1_1339): glutamate\/aspartate transport protein (ABC superfamily, atp_bind) [K10004; EC 7.4.2.1]
- yecS (XNC1_0572): L-cystine transport system permease protein [K10009]
- yecC (XNC1_0571): putative amino acid transport protein (ABC superfamily, atp_bind) [K10010; EC 7.4.2.1]
- malE (XNC1_4289): maltose/maltodextrin transport system substrate-binding protein [K10108]
- malF (XNC1_4288): maltose/maltodextrin transport system permease protein [K10109]
- malG (XNC1_4287): maltose/maltodextrin transport system permease protein [K10110]
- malK (XNC1_4290): multiple sugar transport system ATP-binding protein [K10111; EC 7.5.2.-]
- oppF (XNC1_2474): oligopeptide transport system ATP-binding protein [K10823]
- potD (XNC1_3701): spermidine/putrescine transport system substrate-binding protein [K11069]
- potC (XNC1_3703): spermidine/putrescine transport system permease protein [K11070]
- potB (XNC1_3704): spermidine/putrescine transport system permease protein [K11071]
- potA (XNC1_3705): spermidine\/putrescine transport protein (ABC superfamily, atp_bind) [K11072; EC 7.6.2.11]
- msbA (XNC1_1568): lipid transport protein, flippase (ABC superfamily, membrane (N-terminal), atp_bind (C-terminal)) [K11085; EC 7.5.2.6]
- XNC1_1823: manganese/iron transport system substrate-binding protein [K11604]
- XNC1_1821: manganese/iron transport system permease protein [K11605]
- XNC1_1820: manganese/iron transport system permease protein [K11606]
- XNC1_1822: manganese/iron transport system ATP-binding protein [K11607]
- yjgQ (XNC1_4255): lipopolysaccharide export system permease protein [K11720]
- dppA (XNC1_4494): dipeptide transport system substrate-binding protein [K12368]
- dppB (XNC1_4493): dipeptide transport system permease protein [K12369]
- dppC (XNC1_4492): dipeptide transport system permease protein [K12370]
- dppD (XNC1_4491): dipeptide transport system ATP-binding protein [K12371]
- dppF (XNC1_4490): dipeptide transport system ATP-binding protein [K12372]
- XNC1_4023: ATP-binding cassette, subfamily C, type I secretion system permease/ATPase [K12536]
- oppA3 (XNC1_0743): oligopeptide transport system substrate-binding protein [K15580]
- oppA4 (XNC1_0744): oligopeptide transport system substrate-binding protein [K15580]
- oppA2 (XNC1_2478): oligopeptide transport system substrate-binding protein [K15580]
- oppA1 (XNC1_2479): oligopeptide transport system substrate-binding protein [K15580]
- oppB (XNC1_2477): oligopeptide transport system permease protein [K15581]
- oppC (XNC1_2476): oligopeptide transport system permease protein [K15582]
- oppD (XNC1_2475): oligopeptide transport system ATP-binding protein [K15583]
- cydC (XNC1_1545): ATP-binding cassette, subfamily C, bacterial CydC [K16012]
- cydD (XNC1_1546): ATP-binding cassette, subfamily C, bacterial CydD [K16013]
- mdlA (XNC1_0971): ATP-binding cassette, subfamily B, multidrug efflux pump [K18889]
- mdlB (XNC1_0970): ATP-binding cassette, subfamily B, multidrug efflux pump [K18890]
- sapA (XNC1_2624): cationic peptide transport system substrate-binding protein [K19226]
- sapB (XNC1_2625): cationic peptide transport system permease protein [K19227]
- sapC (XNC1_2626): cationic peptide transport system permease protein [K19228]
- sapD (XNC1_2627): cationic peptide transport system ATP-binding protein [K19229]
- sapF (XNC1_2628): cationic peptide transport system ATP-binding protein [K19230]
- sbp (XNC1_0099): sulfate/thiosulfate transport system substrate-binding protein [K23163]
- fecB (XNC1_3742): ferric citrate transport system substrate-binding protein [K23181]
- fecD (XNC1_3744): ferric citrate transport system permease protein [K23182]
- fecC (XNC1_3743): ferric citrate transport system permease protein [K23183]
- fecE (XNC1_3745): Iron(III) dicitrate transport ATP-binding protein fecE [K23184; EC 7.2.2.18]
- fepD (XNC1_1301): iron-siderophore transport system permease protein [K23186]
- XNC1_1302: iron-siderophore transport system permease protein [K23187]
- fepC (XNC1_1303): ferric enterobactin transport protein (ABC superfamily, atp_bind) [K23188; EC 7.2.2.17, 7.2.2.-]
- XNC1_1300: iron-siderophore transport system substrate-binding protein [K25286]

The pathway described above: ABC transporters - Xenorhabdus nematophila ATCC 19061
KEGG pathway xne02010
Class: Environmental Information Processing > Membrane transport
